# DNA damage response > homologous recombination repair (HR) > Smc5-Smc6 complex > NSE5-NSE6 subcomplex > component NSE6/SNI1

Organism: Schrenkiella parvula
Source: MapMan bin assignment (PLAZA 5.0)

Genes assigned to this bin (1):
- Sp7g15570

Identifier: 14.3.6.3.2
Parent bin: DNA damage response > homologous recombination repair (HR) > Smc5-Smc6 complex > NSE5-NSE6 subcomplex
